Organism: Pirellula staleyi DSM 6068. Proteins placed by automatic annotation (unreviewed entries).

Sub-pathway: heme O from protoheme
Step 1 of 1: heme o synthase (EC 2.5.1.141). Genes: ctaB (Psta_2927, D2R8Q1)
  heme b + (2E,6E)-farnesyl diphosphate + H2O = Fe(II)-heme o + diphosphate [RHEA:28070]

Pathway: heme O biosynthesis (porphyrin-containing compound metabolism) in Pirellula staleyi DSM 6068.
